Biotin biosynthesis in Lentzea alba

Class: Cofactor biosynthesis. Proteins placed by automatic annotation (unreviewed entries).

Sub-pathway: 7,8-diaminononanoate from 8-amino-7-oxononanoate (SAM route)
Step 1 of 1: adenosylmethionine--8-amino-7-oxononanoate transaminase (EC 2.6.1.62). Genes: bioA (G7043_00620, A0A7C9RLY6)
  (8S)-8-amino-7-oxononanoate + S-adenosyl-L-methionine = S-adenosyl-4-methylsulfanyl-2-oxobutanoate + (7R,8S)-7,8-diammoniononanoate [RHEA:16861]

Sub-pathway: biotin from 7,8-diaminononanoate
Step 1 of 2: dethiobiotin synthase (EC 6.3.3.3). Genes: bioD (G7043_00610, A0A7C9RLU2)
  (7R,8S)-7,8-diammoniononanoate + CO2 + ATP = (4R,5S)-dethiobiotin + ADP + phosphate + 3 H(+) [RHEA:15805]
Step 2 of 2: biotin synthase (EC 2.8.1.6). Genes: bioB (G7043_00605, A0A7C9RLH7)
  (4R,5S)-dethiobiotin + (sulfur carrier)-SH + 2 reduced [2Fe-2S]-[ferredoxin] + 2 S-adenosyl-L-methionine = (sulfur carrier)-H + biotin + 2 5'-deoxyadenosine + 2 L-methionine + 2 oxidized [2Fe-2S]-[ferredoxin] [RHEA:22060]
